Organism: Aethionema arabicum
Source: PlantRegMap
Method: promoter motif matches that lie in conserved elements or pass the FunTFBS conservation filter

Targets with a functional binding site (FunTFBS) (8):
AA102G00214, AA12G00015, AA12G00016, AA29G00220, AA32G00358, AA3G00107, AA3G00208, AA53G00504

Targets with a motif in a conserved element (183):
AA101G00004 AA102G00064 AA102G00204 AA102G00223 AA102G00285 AA102G00315 AA105G00018 AA10G00048 AA10G00147 AA10G00202 AA10G00298 AA10G00301 AA118G00054 AA128G00001 AA12G00031 AA12G00032 AA12G00160 AA12G00186 AA12G00191 AA134G00002 AA139G00004 AA13G00006 AA148G00006 AA152G00002 AA1571G00001
AA15G00128 AA15G00266 AA164G00006 AA170G00002 AA18G00022 AA18G00150 AA198G00010 AA19G00055 AA19G00061 AA19G00288 AA19G00354 AA19G00463 AA1G00119 AA1G00136 AA20G00066 AA20G00084 AA20G00130 AA21G00462 AA228G00009 AA22G00076 AA25G00092 AA25G00160 AA25G00161 AA26G00015 AA26G00043
AA26G00058 AA26G00176 AA26G00463 AA26G00802 AA27G00204 AA2G00027 AA2G00078 AA30G00057 AA30G00289 AA30G00312 AA31G00039 AA31G00071 AA31G00077 AA31G00130 AA31G00338 AA31G00891 AA32G00036 AA32G00427 AA32G00459 AA32G00544 AA32G00634 AA32G00834 AA32G00849 AA32G00854 AA32G00921
AA32G01094 AA32G01100 AA33G00148 AA33G00195 AA33G00196 AA33G00244 AA33G00306 AA34G00038 AA35G00070 AA35G00071 AA39G00102 AA39G00147 AA39G00293 AA39G00454 AA39G00573 AA39G00574 AA39G00793 AA3G00070 AA3G00201 AA3G00251 AA40G00007 AA40G00008 AA40G00192 AA40G00270 AA40G00271
AA40G00433 AA40G00586 AA40G00673 AA43G00003 AA44G00014 AA44G00021 AA44G00060 AA44G00174 AA44G00175 AA44G00242 AA44G00349 AA44G00350 AA46G00029 AA46G00094 AA49G00033 AA4G00009 AA4G00046 AA4G00144 AA4G00300 AA53G00388 AA53G00417 AA53G00418 AA53G00525 AA53G00650 AA53G00733
AA53G00874 AA53G01158 AA53G01249 AA53G01303 AA53G01411 AA54G00180 AA54G00339 AA54G00402 AA57G00063 AA57G00137 AA57G00226 AA57G00432 AA598G00001 AA60G00026 AA60G00178 AA60G00193 AA61G00291 AA61G00334 AA61G00335 AA61G00354 AA61G00398 AA61G00436 AA61G00589 AA61G00635 AA62G00066
AA65G00137 AA65G00155 AA65G00159 AA65G00275 AA65G00337 AA6G00214 AA6G00215 AA6G00247 AA70G00023 AA70G00032 AA71G00002 AA71G00015 AA75G00049 AA77G00037 AA7G00014 AA7G00021 AA81G00003 AA81G00044 AA87G00016 AA87G00041 AA87G00258 AA87G00344 AA87G00366 AA87G00393 AA89G00007
AA8G00040 AA8G00051 AA8G00062 AA8G00229 AA93G00217 AA98G00011 AA9G00081 AA9G00147

Regulon: AA68G00018 targets
